Pathway: Cyanoamino acid metabolism - Bacteroides caccae
KEGG pathway bcac00460
Organism: Bacteroides caccae (Prokaryotes > Bacteria > Bacteroidota > Bacteroides)
The steps and any description are KEGG's general ones. This genome's genes are matched to them by orthology.
Class: Metabolism > Metabolism of other amino acids

## Reactions
* L-Aspartate => L-Asparagine. ATP + L-Aspartate + Ammonia <=> AMP + Diphosphate + L-Asparagine (R00483, EC 6.3.1.1). Catalysed by aspartate--ammonia ligase: CGC64_18670.
* L-Asparagine => L-Aspartate. L-Asparagine + H2O <=> L-Aspartate + Ammonia (R00485, EC 3.5.1.1). Catalysed by L-asparaginase: CGC64_01995, CGC64_14415.
* Dhurrin => (S)-4-Hydroxymandelonitrile. Dhurrin + H2O <=> (S)-4-Hydroxymandelonitrile + beta-D-Glucose (R10035, EC 3.2.1.21). Catalysed by beta-glucosidase: CGC64_05095, CGC64_03220, CGC64_16450, CGC64_08345, CGC64_08385, CGC64_17370, CGC64_17390.
* Glycine <=> L-Serine. 5,10-Methylenetetrahydrofolate + Glycine + H2O <=> Tetrahydrofolate + L-Serine (R00945, EC 2.1.2.1). Catalysed by glycine hydroxymethyltransferase: glyA (CGC64_12700).
* Prunasin => Mandelonitrile. Prunasin + H2O <=> Mandelonitrile + D-Glucose (R02558, EC 3.2.1.21). Catalysed by beta-glucosidase: CGC64_05095, CGC64_03220, CGC64_16450, CGC64_08345, CGC64_08385, CGC64_17370, CGC64_17390.
* Amygdalin => Prunasin. Prunasin + D-Glucose <=> Amygdalin + H2O (R02985, EC 3.2.1.21). Catalysed by beta-glucosidase: CGC64_05095, CGC64_03220, CGC64_16450, CGC64_08345, CGC64_08385, CGC64_17370, CGC64_17390.
* Lotaustralin => (2R)-2-Hydroxy-2-methylbutanenitrile. Lotaustralin + H2O <=> (2R)-2-Hydroxy-2-methylbutanenitrile + beta-D-Glucose (R10039, EC 3.2.1.21). Catalysed by beta-glucosidase: CGC64_05095, CGC64_03220, CGC64_16450, CGC64_08345, CGC64_08385, CGC64_17370, CGC64_17390.
* Linamarin => Acetone cyanohydrin. Linamarin + H2O <=> Acetone cyanohydrin + beta-D-Glucose (R10040, EC 3.2.1.21). Catalysed by beta-glucosidase: CGC64_05095, CGC64_03220, CGC64_16450, CGC64_08345, CGC64_08385, CGC64_17370, CGC64_17390.
